# Inositol phosphate metabolism - Thermodesulfobium narugense
KEGG pathway tnr00562
Organism: Thermodesulfobium narugense (Prokaryotes > Bacteria > Thermodesulfobiota > Thermodesulfobium)
The steps and any description are KEGG's general ones. This genome's genes are matched to them by orthology.
Only part of this genome's gene assignments is listed here.
Class: Metabolism > Carbohydrate metabolism

## Reactions
- 1D-myo-Inositol 3-phosphate => myo-Inositol. 1D-myo-Inositol 3-phosphate + H2O <=> myo-Inositol + Orthophosphate (R01187, EC 3.1.3.25). Catalysed by myo-inositol-1(or 4)-monophosphatase: Thena_0952.
- Inositol 1-phosphate => myo-Inositol. Inositol 1-phosphate + H2O <=> myo-Inositol + Orthophosphate (R01185, EC 3.1.3.25). Catalysed by myo-inositol-1(or 4)-monophosphatase: Thena_0952.
- Glycerone phosphate => D-Glyceraldehyde 3-phosphate. D-Glyceraldehyde 3-phosphate <=> Glycerone phosphate (R01015, EC 5.3.1.1). Catalysed by triosephosphate isomerase (TIM): Thena_1629.
- myo-Inositol 4-phosphate => myo-Inositol. myo-Inositol 4-phosphate + H2O <=> myo-Inositol + Orthophosphate (R01186, EC 3.1.3.25). Catalysed by myo-inositol-1(or 4)-monophosphatase: Thena_0952.
- D-Glucose 6-phosphate <=> 1D-myo-Inositol 3-phosphate (R07324, EC 5.5.1.4). Catalysed by myo-inositol-1-phosphate synthase: Thena_0581.
